A KEGG organism pathway
Organism: Rhodanobacter thiooxydans (Prokaryotes > Bacteria > other Gammaproteobacteria > Rhodanobacter)
Derived from the reference map by orthology, which does not show that the pathway is active here.

Interactions and regulation (reference wiring, genes placed by orthology)
- Key: -> activation, -| inhibition, => induced expression, =| repressed expression, --- binding, -+- dissociation, ..> indirect effect, -/- lost interaction, ... state change.
- LRK53_14640 [moaD] --- moeB
- LRK53_14640 [moaD] -> LRK53_14635 [MOCS2B]

Genes
- LRK53_13440: sulfurtransferase [K01011; EC 2.8.1.1, 2.8.1.2]
- mnmA (LRK53_09715): tRNA 2-thiouridine(34) synthase MnmA [K00566; EC 2.8.1.13]
- LRK53_14635: molybdenum cofactor biosynthesis protein MoaE [K03635; EC 2.8.1.12]
- moaA (LRK53_14655): GTP 3',8-cyclase MoaA [K03639; EC 4.1.99.22]
- LRK53_14640: MoaD/ThiS family protein [K03636]
- moeB (LRK53_14665): molybdopterin-synthase adenylyltransferase MoeB [K21147; EC 2.7.7.80, 2.7.7.-, 2.8.1.11, 2.8.1.-]
- thiS (LRK53_03805): sulfur carrier protein ThiS [K03154]

This pathway is Sulfur relay system - Rhodanobacter thiooxydans.
KEGG pathway rth04122
Class: Genetic Information Processing > Folding, sorting and degradation

Ubiquitin and ubiquitin-like proteins (Ubls) are signalling messengers that control many cellular functions, such as cell proliferation, apoptosis, and DNA repair. It is suggested that Ub-protein modification evolved from prokaryotic sulfurtransfer systems. Molybdenum cofactor (Moco) and thiamin are sulfur-containing cofactors whose biosynthesis includes a key sulfur transfer step that uses unique sulfur carrier proteins, MoaD and ThiS. Ubiquitin, MoaD, and ThiS are all structurally related proteins whose C-termini are activated through adenylation by homologous E1-like enzymes. s2T biosynthesis may share similar chemistry with Moco and thiamin synthesis. In Saccharomyces cerevisiae, Urm1 and Uba4 function as part of a ubl protein conjugation system, though they have sequence homology to bacterial sulfur-transfer enzymes and the ability to function in sulfur transfer.
